Pathway: Alanine, aspartate and glutamate metabolism - Seriola lalandi dorsalis (Yellowtail amberjack)
KEGG pathway slal00250
Organism: Seriola lalandi dorsalis (Yellowtail amberjack) (Eukaryotes > Animals > Fishes > other Teleostei)
Genes are placed on KEGG's reference pathway by orthology. The organism may not use every step.
Class: Metabolism > Amino acid metabolism

[GABA (gamma-Aminobutyrate) shunt (module M00027, complete in this genome)]
(1) L-Glutamate => 4-Aminobutanoate. L-Glutamate <=> 4-Aminobutanoate + CO2 (R00261, EC 4.1.1.15). Catalysed by glutamate decarboxylase: gad1b (111666548), gad1 (111653051), 111646408, gad2 (111673653).
(2) 4-Aminobutanoate <=> Succinate semialdehyde. 4-Aminobutanoate + 2-Oxoglutarate <=> Succinate semialdehyde + L-Glutamate (R01648, EC 2.6.1.19). Catalysed by 4-aminobutyrate aminotransferase / (S)-3-amino-2-methylpropionate transaminase: abat (111647656).
(3) Succinate semialdehyde => Succinate. Succinate semialdehyde + NAD+ + H2O <=> Succinate + NADH + H+ (R00713, EC 1.2.1.24). Catalysed by succinate-semialdehyde dehydrogenase: aldh5a1 (111657428).

[Further reactions]
L-Glutamate <=> Ammonia + 2-Oxoglutarate. L-Glutamate + NAD+ + H2O <=> 2-Oxoglutarate + Ammonia + NADH + H+ (R00243, EC 1.4.1.3). Catalysed by glutamate dehydrogenase (NAD(P)+): glud1a (111656745), glud1b (111655241).
L-Glutamate <=> Ammonia + 2-Oxoglutarate. L-Glutamate + NADP+ + H2O <=> 2-Oxoglutarate + Ammonia + NADPH + H+ (R00248, EC 1.4.1.3). Catalysed by glutamate dehydrogenase (NAD(P)+): glud1a, glud1b.
L-Glutamate => L-Glutamine. ATP + L-Glutamate + Ammonia <=> ADP + Orthophosphate + L-Glutamine (R00253, EC 6.3.1.2). Catalysed by glutamine synthetase: glulb (111662623), 111650123, 111653534.
L-Glutamine => Ammonia + L-Glutamate. L-Glutamine + H2O <=> L-Glutamate + Ammonia (R00256, EC 3.5.1.2, 6.3.5.5). Catalysed by glutaminase: gls2b (111655096), glsb (111667432), 111649593, 111655005, glsa (111672443); carbamoyl-phosphate synthase / aspartate carbamoyltransferase / dihydroorotase: cad (111672610).
Ammonia => Carbamoyl phosphate. 2 ATP + Ammonia + CO2 + H2O <=> 2 ADP + Orthophosphate + Carbamoyl phosphate (R00149, EC 6.3.4.16). Catalysed by carbamoyl-phosphate synthase (ammonia): cps1 (111662716).
L-Glutamine => Carbamoyl phosphate. 2 ATP + L-Glutamine + HCO3- + H2O <=> 2 ADP + Orthophosphate + L-Glutamate + Carbamoyl phosphate (R00575, EC 6.3.5.5). Catalysed by carbamoyl-phosphate synthase / aspartate carbamoyltransferase / dihydroorotase: cad.
2-Oxoglutaramate => 2-Oxoglutarate. 2-Oxoglutaramate + H2O <=> 2-Oxoglutarate + Ammonia (R00269, EC 3.5.1.3). Catalysed by omega-amidase: nit2 (111660143).
L-Glutamine => D-Glucosamine 6-phosphate. L-Glutamine + D-Fructose 6-phosphate <=> L-Glutamate + D-Glucosamine 6-phosphate (R00768, EC 2.6.1.16). Catalysed by glutamine---fructose-6-phosphate transaminase (isomerizing): gfpt2 (111646654), 111645063.
L-Glutamine => 5-Phosphoribosylamine. 5-Phosphoribosylamine + Diphosphate + L-Glutamate <=> L-Glutamine + 5-Phospho-alpha-D-ribose 1-diphosphate + H2O (R01072, EC 2.4.2.14). Catalysed by amidophosphoribosyltransferase: ppat (111644352).
(S)-1-Pyrroline-5-carboxylate <=> L-Glutamate. (S)-1-Pyrroline-5-carboxylate + NAD+ + 2 H2O <=> L-Glutamate + NADH + H+ (R00707, EC 1.2.1.88). Catalysed by 1-pyrroline-5-carboxylate dehydrogenase: aldh4a1 (111656525).
(S)-1-Pyrroline-5-carboxylate <=> L-Glutamate. (S)-1-Pyrroline-5-carboxylate + NADP+ + 2 H2O <=> L-Glutamate + NADPH + H+ (R00708, EC 1.2.1.88). Catalysed by 1-pyrroline-5-carboxylate dehydrogenase: aldh4a1.
Citrate => beta-Citryl-L-glutamate. ATP + Citrate + L-Glutamate <=> ADP + Orthophosphate + beta-Citryl-L-glutamate (R10677, EC 6.3.1.17). Catalysed by beta-citrylglutamate/N-acetylaspartylglutamate synthase: rimkla (111670604).
L-Alanine <=> Pyruvate. L-Alanine + 2-Oxoglutarate <=> Pyruvate + L-Glutamate (R00258, EC 2.6.1.2). Catalysed by alanine transaminase: 111671632, 111671698, gpt (111652945), 111662882.
L-Alanine => Pyruvate. L-Alanine + Glyoxylate <=> Pyruvate + Glycine (R00369, EC 2.6.1.44). Catalysed by alanine-glyoxylate transaminase / (R)-3-amino-2-methylpropionate-pyruvate transaminase: 111664750, agxt2 (111664751); alanine-glyoxylate transaminase / serine-glyoxylate transaminase / serine-pyruvate transaminase: agxtb (111654403), agxta (111669610).
2-Oxosuccinamate => Oxaloacetate. 2-Oxosuccinamate + H2O <=> Oxaloacetate + Ammonia (R00348, EC 3.5.1.3). Catalysed by omega-amidase: nit2.
L-Aspartate <=> Oxaloacetate. L-Aspartate + 2-Oxoglutarate <=> Oxaloacetate + L-Glutamate (R00355, EC 2.6.1.1). Catalysed by aspartate aminotransferase, cytoplasmic: got1 (111654659), got1l1 (111644964), 111656203; aspartate aminotransferase, mitochondrial: got2 (111646268).
L-Aspartate => Oxaloacetate. L-Aspartate + H2O + Oxygen <=> Oxaloacetate + Ammonia + Hydrogen peroxide (R00357, EC 1.4.3.2). Catalysed by L-amino-acid oxidase: 111652095, 111652096, il4i1 (111671319).
D-Aspartate => Oxaloacetate. D-Aspartate + H2O + Oxygen <=> Oxaloacetate + Ammonia + Hydrogen peroxide (R00359, EC 1.4.3.1). Catalysed by D-aspartate oxidase: ddo (111665909).
L-Asparagine => L-Aspartate. L-Asparagine + H2O <=> L-Aspartate + Ammonia (R00485, EC 3.5.1.1). Catalysed by L-asparaginase / beta-aspartyl-peptidase: 111658916, asrgl1 (111669392).
L-Aspartate => N-Acetyl-L-aspartate. Acetyl-CoA + L-Aspartate <=> CoA + N-Acetyl-L-aspartate (R00487, EC 2.3.1.17). Catalysed by aspartate N-acetyltransferase: 111666665, aspnat (111647165).
N-Acetyl-L-aspartate => L-Aspartate. N-Acetyl-L-aspartate + H2O <=> Acetate + L-Aspartate (R00488, EC 3.5.1.15). Catalysed by aspartoacylase: aspa (111663882).
L-Aspartate <=> L-Asparagine. ATP + L-Aspartate + L-Glutamine + H2O <=> AMP + Diphosphate + L-Asparagine + L-Glutamate (R00578, EC 6.3.5.4). Catalysed by asparagine synthase (glutamine-hydrolysing): asns (111668786).
L-Aspartate => N6-(1,2-Dicarboxyethyl)-AMP. GTP + IMP + L-Aspartate <=> GDP + Orthophosphate + N6-(1,2-Dicarboxyethyl)-AMP (R01135, EC 6.3.4.4). Catalysed by adenylosuccinate synthase: adss2 (111645282), adss1 (111673251), adssl (111663979).
N6-(1,2-Dicarboxyethyl)-AMP => Fumarate. N6-(1,2-Dicarboxyethyl)-AMP <=> Fumarate + AMP (R01083, EC 4.3.2.2). Catalysed by adenylosuccinate lyase: adsl (111646315).
L-Aspartate => N-Carbamoyl-L-aspartate. Carbamoyl phosphate + L-Aspartate <=> Orthophosphate + N-Carbamoyl-L-aspartate (R01397, EC 2.1.3.2). Catalysed by carbamoyl-phosphate synthase / aspartate carbamoyltransferase / dihydroorotase: cad.
L-Aspartate => N-(L-Arginino)succinate. ATP + L-Citrulline + L-Aspartate <=> AMP + Diphosphate + N-(L-Arginino)succinate (R01954, EC 6.3.4.5). Catalysed by argininosuccinate synthase: ass1 (111664832).
N-(L-Arginino)succinate => Fumarate. N-(L-Arginino)succinate <=> Fumarate + L-Arginine (R01086, EC 4.3.2.1). Catalysed by argininosuccinate lyase: asl (111647477).
N-Acetyl-L-aspartate => N-Acetylaspartylglutamate. ATP + N-Acetyl-L-aspartate + L-Glutamate <=> ADP + Orthophosphate + N-Acetylaspartylglutamate (R10678, EC 6.3.2.41). Catalysed by beta-citrylglutamate/N-acetylaspartylglutamate synthase: rimkla.

[Compounds on the reference map, across all species]
Ammonia; Pyruvate; L-Glutamate; 2-Oxoglutarate; Oxaloacetate; L-Alanine; Succinate; L-Aspartate; L-Glutamine; Fumarate; L-Asparagine; Citrate; Carbamoyl phosphate; Succinate semialdehyde; 4-Aminobutanoate; D-Glucosamine 6-phosphate; D-Aspartate; N-Carbamoyl-L-aspartate; 2-Oxoglutaramate; N-Acetyl-L-aspartate; 2-Oxosuccinamate; 5-Phosphoribosylamine; N-(L-Arginino)succinate; N6-(1,2-Dicarboxyethyl)-AMP; (S)-1-Pyrroline-5-carboxylate; N-Acetylaspartylglutamate; beta-Citryl-L-glutamate; N-Acetylaspartylglutamylglutamate

[Modules complete in this genome]
GABA (gamma-Aminobutyrate) shunt (M00027)

[Related pathways]
Glycolysis / Gluconeogenesis; Citrate cycle (TCA cycle); Arginine biosynthesis; Purine metabolism; Pyrimidine metabolism; Glycine, serine and threonine metabolism; Arginine and proline metabolism; Histidine metabolism; beta-Alanine metabolism; D-Amino acid metabolism; Glutathione metabolism; Amino sugar and nucleotide sugar metabolism; Pyruvate metabolism; Glyoxylate and dicarboxylate metabolism; Butanoate metabolism; Nicotinate and nicotinamide metabolism; Pantothenate and CoA biosynthesis; Porphyrin metabolism; Nitrogen metabolism
